Organism: Dichanthelium oligosanthes
Source: PlantRegMap
Method: promoter scan with the factor's binding motif, no further support

Genes with the motif in their promoter (893):
Do000030.1, Do000041.1, Do000063.1, Do000064.1, Do000078.1, Do000098.1, Do000100.1, Do000108.1, Do000122.1, Do000127.1, Do000166.1, Do000201.1, Do000217.1, Do000228.1, Do000276.1, Do000284.1, Do000304.1, Do000314.1, Do000351.1, Do000359.1, Do000360.1, Do000455.1, Do000485.1, Do000522.1, Do000558.1,
Do000561.1, Do000610.1, Do000619.1, Do000624.1, Do000646.1, Do000731.1, Do000734.1, Do000808.1, Do000814.1, Do000867.1, Do000959.1, Do000984.1, Do001037.1, Do001050.1, Do001077.1, Do001079.1, Do001096.1, Do001137.1, Do001165.1, Do001177.1, Do001223.1, Do001236.1, Do001264.1, Do001295.1, Do001296.1,
Do001298.1, Do001357.1, Do001382.1, Do001394.1, Do001400.1, Do001433.1, Do001436.1, Do001441.1, Do001447.1, Do001459.1, Do001563.1, Do001611.1, Do001742.1, Do001762.1, Do001791.1, Do001902.1, Do001908.1, Do001969.1, Do001972.1, Do001979.1, Do002011.1, Do002023.1, Do002027.1, Do002058.1, Do002064.1,
Do002080.1, Do002199.1, Do002201.1, Do002216.1, Do002264.1, Do002380.1, Do002421.1, Do002468.1, Do002510.1, Do002514.1, Do002537.1, Do002589.1, Do002596.1, Do002601.1, Do002605.1, Do002623.1, Do002733.1, Do002752.1, Do002782.1, Do002784.1, Do002805.1, Do002845.1, Do002865.1, Do002868.1, Do002908.1,
Do003002.1, Do003010.1, Do003143.1, Do003151.1, Do003244.1, Do003249.1, Do003252.1, Do003256.1, Do003280.1, Do003298.1, Do003317.1, Do003338.1, Do003361.1, Do003394.1, Do003401.1, Do003448.1, Do003565.1, Do003628.1, Do003632.1, Do003665.1, Do003802.1, Do003814.1, Do003843.1, Do003906.1, Do003977.1,
Do003980.1, Do003985.1, Do004026.1, Do004045.1, Do004085.1, Do004105.1, Do004139.1, Do004142.1, Do004180.1, Do004202.1, Do004319.1, Do004349.1, Do004367.1, Do004396.1, Do004397.1, Do004446.1, Do004508.1, Do004531.1, Do004572.1, Do004589.1, Do004618.1, Do004696.1, Do004746.1, Do004789.1, Do004805.1,
Do004809.1, Do004811.1, Do004834.1, Do004858.1, Do005069.1, Do005139.1, Do005142.1, Do005180.1, Do005184.1, Do005202.1, Do005208.1, Do005213.1, Do005236.1, Do005248.1, Do005272.1, Do005278.1, Do005279.1, Do005291.1, Do005323.1, Do005334.1, Do005375.1, Do005393.1, Do005398.1, Do005495.1, Do005551.1,
Do005552.1, Do005592.1, Do005606.1, Do005636.1, Do005644.1, Do005664.1, Do005696.1, Do005714.1, Do005724.1, Do005728.1, Do005753.1, Do005838.1, Do005861.1, Do006078.1, Do006096.1, Do006252.1, Do006281.1, Do006349.1, Do006373.1, Do006392.1, Do006400.1, Do006406.1, Do006428.1, Do006450.1, Do006460.1,
Do006532.1, Do006563.1, Do006678.1, Do006679.1, Do006683.1, Do006753.1, Do006770.1, Do006776.1, Do006790.1, Do006905.1, Do007057.1, Do007059.1, Do007185.1, Do007211.1, Do007266.1, Do007268.1, Do007275.1, Do007276.1, Do007292.1, Do007299.1, Do007382.1, Do007406.1, Do007409.1, Do007444.1, Do007477.1,
Do007481.1, Do007515.1, Do007536.1, Do007550.1, Do007586.1, Do007636.1, Do007648.1, Do007662.1, Do007676.1, Do007717.1, Do007775.1, Do007823.1, Do007860.1, Do007951.1, Do007987.1, Do008083.1, Do008088.1, Do008108.1, Do008109.1, Do008187.1, Do008190.1, Do008271.1, Do008322.1, Do008343.1, Do008397.1,
Do008414.1, Do008440.1, Do008480.1, Do008519.1, Do008520.1, Do008536.1, Do008695.1, Do008701.1, Do008752.1, Do008777.1, Do008885.1, Do008886.1, Do008888.1, Do008903.1, Do008936.1, Do008944.1, Do008975.1, Do008980.1, Do008985.1, Do009009.1, Do009024.1, Do009026.1, Do009056.1, Do009058.1, Do009094.1,
Do009098.1, Do009105.1, Do009144.1, Do009214.1, Do009220.1, Do009261.1, Do009264.1, Do009277.1, Do009347.1, Do009413.1, Do009425.1, Do009433.1, Do009458.1, Do009477.1, Do009505.1, Do009565.1, Do009650.1, Do009664.1, Do009668.1, Do009670.1, Do009739.1, Do009755.1, Do009767.1, Do009785.1, Do009821.1,
Do009823.1, Do009842.1, Do009875.1, Do009925.1, Do009942.1, Do009944.1, Do009965.1, Do009981.1, Do009982.1, Do010017.1, Do010032.1, Do010039.1, Do010053.1, Do010089.1, Do010097.1, Do010116.1, Do010158.1, Do010172.1, Do010173.1, Do010176.1, Do010258.1, Do010300.1, Do010338.1, Do010341.1, Do010356.1,
Do010412.1, Do010464.1, Do010498.1, Do010507.1, Do010541.1, Do010653.1, Do010677.1, Do010682.1, Do010757.1, Do010772.1, Do010782.1, Do010816.1, Do010818.1, Do010834.1, Do010870.1, Do010880.1, Do010882.1, Do010937.1, Do010947.1, Do010990.1, Do011010.1, Do011046.1, Do011095.1, Do011205.1, Do011221.1,
Do011224.1, Do011246.1, Do011284.1, Do011357.1, Do011362.1, Do011387.1, Do011429.1, Do011468.1, Do011475.1, Do011501.1, Do011536.1, Do011576.1, Do011590.1, Do011605.1, Do011612.1, Do011622.1, Do011651.1, Do011708.1, Do011711.1, Do011735.1, Do011741.1, Do011769.1, Do011944.1, Do011983.1, Do011985.1,
Do011996.1, Do012020.1, Do012031.1, Do012038.1, Do012141.1, Do012153.1, Do012157.1, Do012198.1, Do012208.1, Do012261.1, Do012271.1, Do012288.1, Do012289.1, Do012296.1, Do012448.1, Do012452.1, Do012461.1, Do012488.1, Do012539.1, Do012639.1, Do012680.1, Do012683.1, Do012697.1, Do012703.1, Do012705.1,
Do012709.1, Do012767.1, Do012788.1, Do012868.1, Do012897.1, Do012916.1, Do012967.1, Do012982.1, Do013004.1, Do013043.1, Do013141.1, Do013167.1, Do013198.1, Do013248.1, Do013264.1, Do013342.1, Do013363.1, Do013374.1, Do013446.1, Do013506.1, Do013514.1, Do013634.1, Do013683.1, Do013687.1, Do013692.1,
Do013729.1, Do013786.1, Do013834.1, Do013919.1, Do013937.1, Do013993.1, Do013994.1, Do014052.1, Do014062.1, Do014087.1, Do014154.1, Do014159.1, Do014162.1, Do014175.1, Do014176.1, Do014235.1, Do014262.1, Do014267.1, Do014304.1, Do014314.1, Do014350.1, Do014356.1, Do014395.1, Do014432.1, Do014526.1,
Do014595.1, Do014598.1, Do014605.1, Do014620.1, Do014650.1, Do014665.1, Do014697.1, Do014705.1, Do014774.1, Do014791.1, Do014832.1, Do014860.1, Do014876.1, Do014912.1, Do014934.1, Do014996.1, Do015022.1, Do015119.1, Do015164.1, Do015168.1, Do015190.1, Do015229.1, Do015278.1, Do015288.1, Do015308.1,
Do015377.1, Do015411.1, Do015417.1, Do015420.1, Do015499.1, Do015574.1, Do015651.1, Do015734.1, Do015748.1, Do015754.1, Do015820.1, Do015852.1, Do015890.1, Do015951.1, Do015978.1, Do016036.1, Do016040.1, Do016050.1, Do016108.1, Do016109.1, Do016134.1, Do016232.1, Do016240.1, Do016248.1, Do016262.1,
Do016330.1, Do016352.1, Do016390.1, Do016404.1, Do016435.1, Do016445.1, Do016469.1, Do016496.1, Do016519.1, Do016524.1, Do016528.1, Do016537.1, Do016543.1, Do016632.1, Do016633.1, Do016644.1, Do016651.1, Do016655.1, Do016662.1, Do016678.1, Do016769.1, Do016781.1, Do016847.1, Do016848.1, Do016893.1,
Do016896.1, Do016911.1, Do016924.1, Do016929.1, Do016935.1, Do016951.1, Do016995.1, Do017123.1, Do017151.1, Do017171.1, Do017235.1, Do017299.1, Do017339.1, Do017393.1, Do017404.1, Do017405.1, Do017572.1, Do017586.1, Do017610.1, Do017615.1, Do017618.1, Do017629.1, Do017637.1, Do017785.1, Do017853.1,
Do017862.1, Do017904.1, Do017914.1, Do017948.1, Do017969.1, Do018100.1, Do018131.1, Do018148.1, Do018209.1, Do018212.1, Do018243.1, Do018407.1, Do018436.1, Do018465.1, Do018621.1, Do018637.1, Do018643.1, Do018656.1, Do018657.1, Do018667.1, Do018725.1, Do018765.1, Do018851.1, Do018925.1, Do018992.1,
Do019025.1, Do019066.1, Do019105.1, Do019131.1, Do019145.1, Do019161.1, Do019207.1, Do019212.1, Do019222.1, Do019226.1, Do019256.1, Do019280.1, Do019287.1, Do019323.1, Do019361.1, Do019371.1, Do019387.1, Do019472.1, Do019506.1, Do019507.1, Do019557.1, Do019580.1, Do019581.1, Do019621.1, Do019626.1,
Do019629.1, Do019640.1, Do019650.1, Do019704.1, Do019708.1, Do019744.1, Do019784.1, Do019805.1, Do019843.1, Do019891.1, Do019934.1, Do020058.1, Do020087.1, Do020119.1, Do020158.1, Do020307.1, Do020334.1, Do020341.1, Do020359.1, Do020362.1, Do020379.1, Do020457.1, Do020553.1, Do020578.1, Do020585.1,
Do020602.1, Do020608.1, Do020630.1, Do020711.1, Do020746.1, Do020755.1, Do020778.1, Do020804.1, Do020828.1, Do020858.1, Do020866.1, Do020919.1, Do020959.1, Do021011.1, Do021053.1, Do021068.1, Do021088.1, Do021094.1, Do021131.1, Do021232.1, Do021278.1, Do021307.1, Do021337.1, Do021396.1, Do021411.1,
Do021447.1, Do021458.1, Do021496.1, Do021553.1, Do021622.1, Do021635.1, Do021636.1, Do021703.1, Do021716.1, Do021752.1, Do021785.1, Do021853.1, Do021869.1, Do021877.1, Do021914.1, Do021960.1, Do022000.1, Do022049.1, Do022087.1, Do022152.1, Do022177.1, Do022196.1, Do022330.1, Do022337.1, Do022391.1,
Do022415.1, Do022433.1, Do022440.1, Do022459.1, Do022501.1, Do022519.1, Do022528.1, Do022531.1, Do022573.1, Do022650.1, Do022660.1, Do022703.1, Do022717.1, Do022728.1, Do022735.1, Do022754.1, Do022759.1, Do022891.1, Do022918.1, Do022981.1, Do022999.1, Do023055.1, Do023097.1, Do023147.1, Do023176.1,
Do023184.1, Do023283.1, Do023304.1, Do023327.1, Do023332.1, Do023362.1, Do023404.1, Do023413.1, Do023416.1, Do023491.1, Do023499.1, Do023595.1, Do023596.1, Do023634.1, Do023662.1, Do023681.1, Do023779.1, Do023812.1, Do023817.1, Do023819.1, Do023824.1, Do023915.1, Do023942.1, Do023963.1, Do024030.1,
Do024044.1, Do024058.1, Do024113.1, Do024165.1, Do024267.1, Do024282.1, Do024297.1, Do024326.1, Do024364.1, Do024428.1, Do024457.1, Do024463.1, Do024529.1, Do024567.1, Do024630.1, Do024650.1, Do024659.1, Do024699.1, Do024759.1, Do024789.1, Do024868.1, Do024877.1, Do024947.1, Do024962.1, Do024974.1,
Do025014.1, Do025024.1, Do025047.1, Do025134.1, Do025162.1, Do025194.1, Do025206.1, Do025246.1, Do025251.1, Do025282.1, Do025286.1, Do025377.1, Do025386.1, Do025414.1, Do025422.1, Do025504.1, Do025553.1, Do025618.1, Do025638.1, Do025669.1, Do025705.1, Do025789.1, Do025852.1, Do025856.1, Do025867.1,
Do025871.1, Do025872.1, Do025921.1, Do025930.1, Do025937.1, Do025961.1, Do026003.1, Do026031.1, Do026113.1, Do026133.1, Do026159.1, Do026161.1, Do026172.1, Do026231.1, Do026260.1, Do026281.1, Do026297.1, Do026326.1, Do026363.1, Do026374.1, Do026376.1, Do026492.1, Do026532.1, Do026535.1, Do026545.1,
Do026581.1, Do026662.1, Do026689.1, Do026714.1, Do026746.1, Do026759.1, Do026773.1, Do026810.1, Do026839.1, Do027029.1, Do027094.1, Do027097.1, Do027128.1, Do027139.1, Do027154.1, Do027212.1, Do027259.1, Do027271.1, Do027278.1, Do027319.1, Do027370.1, Do027378.1, Do027383.1, Do027418.1, Do027424.1,
Do027493.1, Do027499.1, Do027561.1, Do027682.1, Do027725.1, Do027728.1, Do027806.1, Do027893.1, Do027945.1, Do027957.1, Do027984.1, Do027995.1, Do028022.1, Do028307.1, Do028328.1, Do028423.1, Do028461.1, Do028560.1, Do028588.1, Do028618.1, Do028633.1, Do028639.1, Do028661.1, Do028757.1, Do028767.1,
Do028779.1, Do028784.1, Do028789.1, Do028835.1, Do028846.1, Do028905.1, Do028973.1, Do028976.1, Do029056.1, Do029057.1, Do029065.1, Do029091.1, Do029092.1, Do029097.1, Do029206.1, Do029223.1, Do029232.1, Do029279.1, Do029305.1, Do029338.1, Do029426.1, Do029438.1, Do029452.1, Do029472.1, Do029510.1,
Do029640.1, Do029698.1, Do029725.1, Do029731.1, Do029791.1, Do029799.1, Do029870.1, Do029871.1, Do029879.1, Do029899.1, Do029970.1, Do029981.1, Do030000.1, Do030079.1, Do030089.1, Do030091.1, Do030130.1, Do030143.1

Regulon: Do017150.1 targets
